Pathway: Ribosome - Actinomadura sp. WMMB 499
KEGG pathway actw03010
Organism: Actinomadura sp. WMMB 499 (Prokaryotes > Bacteria > Actinomycetota > Actinomadura)
The steps and any description are KEGG's general ones. This genome's genes are matched to them by orthology.
Class: Genetic Information Processing > Translation

[Genes]
  rplK (F7P10_24830): large subunit ribosomal protein L11 [K02867]
  rplM (F7P10_25180): 50S ribosomal protein L13 [K02871]
  rplN (F7P10_25040): large subunit ribosomal protein L14 [K02874]
  rplP (F7P10_25025): large subunit ribosomal protein L16 [K02878]
  F7P10_25150: 50S ribosomal protein L17 [K02879]
  rplT (F7P10_40310): large subunit ribosomal protein L20 [K02887]
  rplU (F7P10_07860): large subunit ribosomal protein L21 [K02888]
  F7P10_07855: 50S ribosomal protein L27 [K02899]
  rpmB (F7P10_16185): large subunit ribosomal protein L28 [K02902]
  rpmB (F7P10_33735): large subunit ribosomal protein L28 [K02902]
  rpmD (F7P10_25080): large subunit ribosomal protein L30 [K02907]
  rpmG (F7P10_24765): large subunit ribosomal protein L33 [K02913]
  rpmG (F7P10_39015): large subunit ribosomal protein L33 [K02913]
  rpmI (F7P10_40305): large subunit ribosomal protein L35 [K02916]
  rpmJ (F7P10_25125): large subunit ribosomal protein L36 [K02919]
  rplD (F7P10_24995): large subunit ribosomal protein L4 [K02926]
  rplE (F7P10_25050): large subunit ribosomal protein L5 [K02931]
  F7P10_24860: 50S ribosomal protein L7/L12 [K02935]
  rpsK (F7P10_25135): small subunit ribosomal protein S11 [K02948]
  rpsM (F7P10_25130): small subunit ribosomal protein S13 [K02952]
  rpsO (F7P10_34940): small subunit ribosomal protein S15 [K02956]
  rpsQ (F7P10_25035): small subunit ribosomal protein S17 [K02961]
  rpsR (F7P10_20750): small subunit ribosomal protein S18 [K02963]
  rpsR (F7P10_39010): small subunit ribosomal protein S18 [K02963]
  rpsS (F7P10_25010): small subunit ribosomal protein S19 [K02965]
  rpsB (F7P10_34405): small subunit ribosomal protein S2 [K02967]
  rpsC (F7P10_25020): small subunit ribosomal protein S3 [K02982]
  rpsD (F7P10_25140): small subunit ribosomal protein S4 [K02986]
  rpsD (F7P10_27835): small subunit ribosomal protein S4 [K02986]
  rpsG (F7P10_24970): small subunit ribosomal protein S7 [K02992]
  rpsH (F7P10_25060): small subunit ribosomal protein S8 [K02994]
  rpsI (F7P10_25185): small subunit ribosomal protein S9 [K02996]
